Pyridoxal 5'-phosphate biosynthesis in Terriglobus roseus

Class: Cofactor biosynthesis. Proteins placed by automatic annotation (unreviewed entries).

Member: pyridoxal 5'-phosphate synthase (glutamine hydrolyzing) (EC 4.3.3.6); glutaminase (EC 3.5.1.2). Genes: pdxT (SAMN05444167_1359, A0A1G7I8G2)
  aldehydo-D-ribose 5-phosphate + D-glyceraldehyde 3-phosphate + L-glutamine = pyridoxal 5'-phosphate + L-glutamate + phosphate + 3 H2O + H(+) [RHEA:31507]
  L-glutamine + H2O = L-glutamate + NH4(+) [RHEA:15889]
